MapMan bin: Protein homeostasis > ubiquitin-proteasome system > ubiquitin-fold protein conjugation > ubiquitin conjugation (ubiquitylation) > ubiquitin-ligase E3 activities > RING-domain E3 ligase activities > RING-H2-class ligase activities
Species: Physcomitrium patens
Database: MapMan bin assignment (MapMan store resource 542)
Identifier: 19.2.2.1.4.3.3
Parent bin: Protein homeostasis > ubiquitin-proteasome system > ubiquitin-fold protein conjugation > ubiquitin conjugation (ubiquitylation) > ubiquitin-ligase E3 activities > RING-domain E3 ligase activities
Child terms with annotated genes: Protein homeostasis > ubiquitin-proteasome system > ubiquitin-fold protein conjugation > ubiquitin conjugation (ubiquitylation) > ubiquitin-ligase E3 activities > RING-domain E3 ligase activities > RING-H2-class ligase activities > ATL-subclass ligase (26); Protein homeostasis > ubiquitin-proteasome system > ubiquitin-fold protein conjugation > ubiquitin conjugation (ubiquitylation) > ubiquitin-ligase E3 activities > RING-domain E3 ligase activities > RING-H2-class ligase activities > BTL-subclass ligase (3); Protein homeostasis > ubiquitin-proteasome system > ubiquitin-fold protein conjugation > ubiquitin conjugation (ubiquitylation) > ubiquitin-ligase E3 activities > RING-domain E3 ligase activities > RING-H2-class ligase activities > CTL-subclass ligase (3); Protein homeostasis > ubiquitin-proteasome system > ubiquitin-fold protein conjugation > ubiquitin conjugation (ubiquitylation) > ubiquitin-ligase E3 activities > RING-domain E3 ligase activities > RING-H2-class ligase activities > ubiquitin protein ligase (BRIZ) (1); Protein homeostasis > ubiquitin-proteasome system > ubiquitin-fold protein conjugation > ubiquitin conjugation (ubiquitylation) > ubiquitin-ligase E3 activities > RING-domain E3 ligase activities > RING-H2-class ligase activities > ubiquitin protein ligase (RIN) (2); Protein homeostasis > ubiquitin-proteasome system > ubiquitin-fold protein conjugation > ubiquitin conjugation (ubiquitylation) > ubiquitin-ligase E3 activities > RING-domain E3 ligase activities > RING-H2-class ligase activities > ubiquitin protein ligase (RIE1) (2); Protein homeostasis > ubiquitin-proteasome system > ubiquitin-fold protein conjugation > ubiquitin conjugation (ubiquitylation) > ubiquitin-ligase E3 activities > RING-domain E3 ligase activities > RING-H2-class ligase activities > ubiquitin protein ligase (DRR1) (2)

Protein homeostasis > ubiquitin-proteasome system > ubiquitin-fold protein conjugation > ubiquitin conjugation (ubiquitylation) > ubiquitin-ligase E3 activities > RING-domain E3 ligase activities > RING-H2-class ligase activities > ATL-subclass ligase (26):
pp3c20_11600v3.1, pp3c1_9560v3.1, pp3c6_21080v3.1, pp3c20_12240v3.1, pp3c17_13190v3.1, pp3c1_20780v3.1, pp3c19_14040v3.1, pp3c21_17280v3.1, pp3c22_17730v3.1, pp3c5_4170v3.1, pp3c1_32230v3.1, pp3c23_10580v3.1, pp3c19_14050v3.1, pp3c22_15530v3.1, pp3c18_7090v3.1, pp3c14_14600v3.1, pp3c22_15440v3.1, pp3c6_19030v3.1, pp3c23_1651v3.1, pp3c18_7100v3.1, pp3c21_14400v3.1, pp3c18_5860v3.1, pp3c26_11650v3.1, pp3c13_4710v3.1, pp3c9_3390v3.1,
pp3c4_30240v3.1

Protein homeostasis > ubiquitin-proteasome system > ubiquitin-fold protein conjugation > ubiquitin conjugation (ubiquitylation) > ubiquitin-ligase E3 activities > RING-domain E3 ligase activities > RING-H2-class ligase activities > BTL-subclass ligase (3):
- pp3c13_19370v3.1
- pp3c13_21890v3.1
- pp3c3_13100v3.1

Protein homeostasis > ubiquitin-proteasome system > ubiquitin-fold protein conjugation > ubiquitin conjugation (ubiquitylation) > ubiquitin-ligase E3 activities > RING-domain E3 ligase activities > RING-H2-class ligase activities > CTL-subclass ligase (3):
- pp3c19_21510v3.1
- pp3c22_1990v3.1
- pp3c5_17300v3.1

Protein homeostasis > ubiquitin-proteasome system > ubiquitin-fold protein conjugation > ubiquitin conjugation (ubiquitylation) > ubiquitin-ligase E3 activities > RING-domain E3 ligase activities > RING-H2-class ligase activities > ubiquitin protein ligase (BRIZ) (1):
pp3c20_19210v3.1

Protein homeostasis > ubiquitin-proteasome system > ubiquitin-fold protein conjugation > ubiquitin conjugation (ubiquitylation) > ubiquitin-ligase E3 activities > RING-domain E3 ligase activities > RING-H2-class ligase activities > ubiquitin protein ligase (RIN) (2):
- pp3c3_10340v3.1
- pp3c13_9770v3.1

Protein homeostasis > ubiquitin-proteasome system > ubiquitin-fold protein conjugation > ubiquitin conjugation (ubiquitylation) > ubiquitin-ligase E3 activities > RING-domain E3 ligase activities > RING-H2-class ligase activities > ubiquitin protein ligase (RIE1) (2):
pp3c26_7240v3.1, pp3c4_17150v3.1

Protein homeostasis > ubiquitin-proteasome system > ubiquitin-fold protein conjugation > ubiquitin conjugation (ubiquitylation) > ubiquitin-ligase E3 activities > RING-domain E3 ligase activities > RING-H2-class ligase activities > ubiquitin protein ligase (DRR1) (2):
pp3c3_10570v3.1, pp3s52_10v3.1
